N-Glycan biosynthesis in Selaginella moellendorffii
Subsystem of Path2Models BMID000000141431, a genome-scale metabolic model of Selaginella moellendorffii. It holds 27 reactions and 46 genes.
The model assigns no subsystems; reactions are grouped by the KEGG pathway of their KEGG reaction, so a group may be only a fragment of its pathway. Arrows are two-way because the pipeline did not curate directions.

reaction | equation | compartment | EC | gene rule | PMID
MNXR35549_i: Dolichyl-diphosphate phosphohydrolase | H2O + Dolichyl diphosphate <-> 2 H(+) + Dolichyl phosphate + phosphate | intracellular | 3.6.1.43 | LOC9644325 [SELMODRAFT_119251] or LOC9632589 [SELMODRAFT_4914] or LOC9662924 [SELMODRAFT_71455] | -
MNXR36300_i: R06262_c | Dolichyl phosphate + MNXM9336 <-> (alpha-D-Mannosyl)8-beta-D-mannosyl-diacetylchitobiosyldiphosphodolichol + Dolichyl beta-D-glucosyl phosphate | intracellular | 2.4.1.267 | LOC9657929 [SELMODRAFT_452924] | -
MNXR36299_i: R06261_c | Dolichyl phosphate D-mannose + MNXM9273 <-> (alpha-D-Mannosyl)8-beta-D-mannosyl-diacetylchitobiosyldiphosphodolichol + Dolichyl phosphate | intracellular | 2.4.1.261 | LOC9640123 [SELMODRAFT_181974] | -
MNXR36298_i | Dolichyl phosphate + MNXM9273 <-> Dolichyl phosphate D-mannose + MNXM9265 | intracellular | 2.4.1.260 | LOC9659709 [SELMODRAFT_91475] | -
MNXR36297_i: R06259_c | Dolichyl phosphate + MNXM9265 <-> Dolichyl phosphate D-mannose + MNXM9262 | intracellular | 2.4.1.259 | LOC9640123 [SELMODRAFT_181974] | -
MNXR36296_i: R06258_c | Dolichyl phosphate + MNXM9262 <-> Dolichyl phosphate D-mannose + (alpha-D-Mannosyl)4-beta-D-mannosyl-diacetylchitobiosyldiphosphodolichol | intracellular | 2.4.1.258 | LOC9640053 [SELMODRAFT_96090] | -
MNXR59218_i: GDPmannose:dolichyl-phosphate O-beta-D-mannosyltransferase | H(+) + GDP-alpha-D-mannose + Dolichyl phosphate <-> Dolichyl phosphate D-mannose + GDP(2-) | intracellular | 2.4.1.83 | LOC9640935 [SELMODRAFT_137027] | -
MNXR60021_i: glycosyl transferase family 1 protein | GDP-alpha-D-mannose + MNXM9326 <-> GDP(2-) + (alpha-D-Mannosyl)4-beta-D-mannosyl-diacetylchitobiosyldiphosphodolichol | intracellular | 2.4.1.131 | LOC9655137 [SELMODRAFT_80274] | -
MNXR59757_i: GDPmannose:glycolipid 1,3-alpha-D-mannosyltransferase | GDP(2-) + alpha-D-Mannosyl-beta-D-mannosyl-diacetylchitobiosyldiphosphodolichol <-> beta-D-Mannosyldiacetylchitobiosyldiphosphodolichol + GDP-alpha-D-mannose | intracellular | 2.4.1.132 | LOC9647090 [SELMODRAFT_419620] | -
MNXR59659_i: GDPmannose:chitobiosyldiphosphodolichol beta-D-mannosyltransferase | GDP(2-) + beta-D-Mannosyldiacetylchitobiosyldiphosphodolichol <-> N,N'-Diacetylchitobiosyldiphosphodolichol + GDP-alpha-D-mannose | intracellular | 2.4.1.142 | LOC9660521 [SELMODRAFT_82712] | -
MNXR59657_i: UDP-N-acetyl-D-glucosamine:N-acetyl-D-glucosaminyl diphosphodolichol N-acetyl-D-glucosaminyltransferase | H(+) + UDP + N,N'-Diacetylchitobiosyldiphosphodolichol <-> UDP-N-acetyl-alpha-D-glucosamine(2-) + N-Acetyl-D-glucosaminyldiphosphodolichol | intracellular | 2.4.1.141 | LOC9639660 [SELMODRAFT_133829] or LOC9640002 [SELMODRAFT_95950] or LOC9651363 [SELMODRAFT_134806] or LOC9639050 [SELMODRAFT_232928] | -
MNXR35552_i: UDP-N-acetyl-D-glucosamine:dolichyl-phosphate N-acetyl-D-glucosamine phosphotransferase | UDP-N-acetyl-alpha-D-glucosamine(2-) + Dolichyl phosphate <-> UMP(2-) + N-Acetyl-D-glucosaminyldiphosphodolichol | intracellular | 2.7.8.15 | LOC9641585 [SELMODRAFT_171816] or LOC9657905 [SELMODRAFT_77123] | -
MNXR59987_i | MNXM4136 + UDP-N-acetyl-alpha-D-glucosamine(2-) <-> MNXM13387 + UDP | intracellular | 2.4.1.144 | LOC9658938 [SELMODRAFT_109556] or LOC9642721 [SELMODRAFT_403018] or LOC9631121 [SELMODRAFT_409063] | -
MNXR59986_i | UDP + MNXM4136 <-> UDP-N-acetyl-alpha-D-glucosamine(2-) + MNXM7900 | intracellular | 2.4.1.143 | LOC9655188 [SELMODRAFT_80130] | -
MNXR16408_i: R05984_c | 2 H2O + MNXM9313 <-> 2 D-mannopyranose + MNXM7900 | intracellular | 3.2.1.114 | LOC9661439 [SELMODRAFT_116442] or LOC9658305 [SELMODRAFT_154366] | -
MNXR16406_i: R05982_c | 4 H2O + MNXM6479 <-> 4 D-mannopyranose + MNXM9328 | intracellular | 3.2.1.113 | LOC9652607 [SELMODRAFT_168485] or LOC9653140 [SELMODRAFT_176646] or LOC9631618 [SELMODRAFT_89711] | -
MNXR59985_i: R05983_c | UDP + MNXM9313 <-> UDP-N-acetyl-alpha-D-glucosamine(2-) + MNXM9328 | intracellular | 2.4.1.101 | LOC9635529 [SELMODRAFT_268301] | -
MNXR60020_i: GDP-mannose:glycolipid 1,2-alpha-D-mannosyltransferase | GDP-alpha-D-mannose + MNXM9296 <-> GDP(2-) + MNXM9326 | intracellular | 2.4.1.131 | LOC9655137 [SELMODRAFT_80274] | -
MNXR60052_i: GDP-D-mannose:D-Man-alpha-(1->3)-D-Man-beta-(1->4)-D-GlcNAc-beta-(1->4)-D-GlcNAc-diphosphodolichol alpha-6-mannosyltransferase | GDP(2-) + MNXM9296 <-> alpha-D-Mannosyl-beta-D-mannosyl-diacetylchitobiosyldiphosphodolichol + GDP-alpha-D-mannose | intracellular | 2.4.1.257 | LOC9647090 [SELMODRAFT_419620] | -
MNXR59215_i: UDPglucose:dolichyl-phosphate beta-D-glucosyltransferase | UDP + Dolichyl beta-D-glucosyl phosphate <-> UDP-D-glucose(2-) + Dolichyl phosphate | intracellular | 2.4.1.117 | LOC9631673 [SELMODRAFT_168631] or LOC9642246 [SELMODRAFT_73379] | -
MNXR36302_i: R06264_c | Dolichyl phosphate + MNXM9308 <-> Dolichyl beta-D-glucosyl phosphate + MNXM9258 | intracellular | 2.4.1.-, 2.4.1.256 | LOC9650369 [SELMODRAFT_96516] | -
MNXR36301_i: R06263_c | Dolichyl phosphate + MNXM9258 <-> Dolichyl beta-D-glucosyl phosphate + MNXM9336 | intracellular | 2.4.1.265 | LOC9628904 [SELMODRAFT_129281] | -
MNXR59216_i: Dolichyl-beta-D-glucosyl-phosphate dolichylphosphohydrolase | H2O + Dolichyl beta-D-glucosyl phosphate <-> H(+) + D-glucopyranose + Dolichyl phosphate | intracellular | 3.1.4.48 | LOC9631673 [SELMODRAFT_168631] or LOC9642246 [SELMODRAFT_73379] | -
MNXR16404_i | H2O + MNXM9298 <-> D-glucopyranose + MNXM9295 | intracellular | 3.2.1.84 | LOC9655511 [SELMODRAFT_142083] or LOC9631088 [SELMODRAFT_169507] | -
MNXR16405_i | H2O + MNXM9295 <-> D-glucopyranose + MNXM6479 | intracellular | 3.2.1.84 | LOC9655511 [SELMODRAFT_142083] or LOC9631088 [SELMODRAFT_169507] | -
MNXR16403_i | H2O + MNXM9288 <-> D-glucopyranose + MNXM9298 | intracellular | 3.2.1.106 | LOC9636945 [SELMODRAFT_101915] | -
MNXR36248_i: R05976_c | Dolichyl diphosphate + MNXM9288 <-> Protein asparagine + MNXM9308 | intracellular | 2.4.99.18 | LOC9634112 [SELMODRAFT_110405] or LOC9644176 [SELMODRAFT_452919] or LOC9647818 [SELMODRAFT_114688] or LOC9646743 [SELMODRAFT_130912] or LOC9643760 [SELMODRAFT_141539] or LOC9659517 [SELMODRAFT_146333] or LOC9642018 [SELMODRAFT_158248] or LOC9644813 [SELMODRAFT_186434] or LOC9646822 [SELMODRAFT_228671] or LOC9662986 [SELMODRAFT_74404] or LOC9635758 [SELMODRAFT_86944] or LOC9651653 [SELMODRAFT_90202] | -